EMBL GEMs Methylophaga lonarensis MPL: Murein Recycling
Organism: Methylophaga lonarensis MPL
29 reactions and 16 genes.
The model file names no subsystems; reactions are grouped by the subsystem or pathway that their identifiers have in BiGG, VMH, KEGG or MetaCyc, so a group may be only a fragment of its pathway.

1. Murein D,D-endopeptidase (murein3px4p) (periplasm) (MDDEP2pp)
   H2O + Two disacharide linked murein units, tripeptide crosslinked tetrapeptide (A2pm->D-ala) (middle of chain) => Two linked disacharide tetrapeptide and tripeptide murein units (uncrosslinked, middle of chain)  (periplasm)
   Genes: WP_009726514.1

2. Murein lytic transglycosylase (murein4p3p) (periplasm) (MLTGY2pp)
   Two linked disacharide tetrapeptide and tripeptide murein units (uncrosslinked, middle of chain) => N-Acetyl-D-glucosamine(anhydrous)N-Acetylmuramyl-tripeptide + N-Acetyl-D-glucosamine(anhydrous)N-Acetylmuramyl-tetrapeptide  (periplasm)
   Genes: WP_009726088.1 or WP_009726328.1 or WP_009727022.1 or WP_009727229.1

3. N-Acetyl-D-glucosamine(anhydrous)N-Acetylmuramyl-tripeptide amidase (periplasm) (AGM3PApp)
   N-Acetyl-D-glucosamine(anhydrous)N-Acetylmuramyl-tripeptide + H2O => L-alanine-D-glutamate-meso-2,6-diaminoheptanedioate + N-Acetyl-D-glucosamine(anhydrous)N-Acetylmuramic acid  (periplasm)
   Genes: WP_009727326.1

4. Tripeptide (LalaDgluMdap) transport via ABC system (periplasm) (3PEPTabcpp)
   ATP [cytosol] + H2O [cytosol] + L-alanine-D-glutamate-meso-2,6-diaminoheptanedioate [periplasm] => L-alanine-D-glutamate-meso-2,6-diaminoheptanedioate [cytosol] + ADP [cytosol] + H+ [cytosol] + Phosphate [cytosol]

5. UDP-N-acetylmuramate:L-alanyl-gamma-D-glutamyl-meso-diaminopimelate ligase (UM3PL)
   L-alanine-D-glutamate-meso-2,6-diaminoheptanedioate + ATP + UDP-N-acetylmuramate => ADP + H+ + Phosphate + UDP-N-acetylmuramoyl-L-alanyl-D-gamma-glutamyl-meso-2,6-diaminopimelate  (cytosol)
   Genes: WP_009726215.1

6. GlcNAc-anhMurNAc transport in via proton symport (periplasm) (AGMt2pp)
   N-Acetyl-D-glucosamine(anhydrous)N-Acetylmuramic acid [periplasm] + H+ [periplasm] => N-Acetyl-D-glucosamine(anhydrous)N-Acetylmuramic acid [cytosol] + H+ [cytosol]
   Genes: WP_083859225.1

7. N-Acetyl-D-glucosamine(anhydrous)N-Acetylmuramyl beta -1,4-N-acetylglucosaminidase (AGMH)
   N-Acetyl-D-glucosamine(anhydrous)N-Acetylmuramic acid + H2O => N-Acetyl-D-glucosamine + 1,6-anhydrous-N-Acetylmuramate  (cytosol)
   Genes: WP_009726995.1 or WP_040577092.1

8. N-acetylglucosamine kinase (ACGAMK), EC 2.7.1.59
   N-Acetyl-D-glucosamine + ATP => N-Acetyl-D-glucosamine 6-phosphate + ADP + H+  (cytosol)

9. 1,6-anhydrous-N-Acetylmuramate kinase (ANHMK)
   1,6-anhydrous-N-Acetylmuramate + ATP + H2O => N-acetylmuramate 6-phosphate + ADP + H+  (cytosol)
   Genes: WP_009727111.1

10. GlcNAc-anhMurNAc tripeptide transport in via proton symport (periplasm) (AGM3Pt2pp)
   N-Acetyl-D-glucosamine(anhydrous)N-Acetylmuramyl-tripeptide [periplasm] + H+ [periplasm] => N-Acetyl-D-glucosamine(anhydrous)N-Acetylmuramyl-tripeptide [cytosol] + H+ [cytosol]
   Genes: WP_083859225.1

11. N-Acetyl-D-glucosamine(anhydrous)N-Acetylmuramyl-tripeptide amidase (AGM3PA)
   N-Acetyl-D-glucosamine(anhydrous)N-Acetylmuramyl-tripeptide + H2O => L-alanine-D-glutamate-meso-2,6-diaminoheptanedioate + N-Acetyl-D-glucosamine(anhydrous)N-Acetylmuramic acid  (cytosol)
   Genes: WP_009727010.1

12. N-Acetyl-D-glucosamine(anhydrous)N-Acetylmuramyl-tripeptide beta -1,4-N-acetylglucosaminidase (AGM3PH)
   N-Acetyl-D-glucosamine(anhydrous)N-Acetylmuramyl-tripeptide + H2O => N-Acetyl-D-glucosamine + 1,6-anhydrous-N-Acetylmuramyl-tripeptide  (cytosol)
   Genes: WP_009726995.1 or WP_040577092.1

13. Anhydrous-N-Acetylmuramyl-tripeptide amidase (AM3PA)
   1,6-anhydrous-N-Acetylmuramyl-tripeptide + H2O => L-alanine-D-glutamate-meso-2,6-diaminoheptanedioate + 1,6-anhydrous-N-Acetylmuramate  (cytosol)
   Genes: WP_009727010.1

14. N-Acetyl-D-glucosamine(anhydrous)N-Acetylmuramyl-tetrapeptide amidase (periplasm) (AGM4PApp)
   N-Acetyl-D-glucosamine(anhydrous)N-Acetylmuramyl-tetrapeptide + H2O => L-alanine-D-glutamate-meso-2,6-diaminoheptanedioate-D-alanine + N-Acetyl-D-glucosamine(anhydrous)N-Acetylmuramic acid  (periplasm)
   Genes: WP_009727326.1

15. Tetrapeptide L,D-carboxypeptidase (periplasm) (4PCPpp)
   L-alanine-D-glutamate-meso-2,6-diaminoheptanedioate-D-alanine + H2O => L-alanine-D-glutamate-meso-2,6-diaminoheptanedioate + D-Alanine  (periplasm)

16. GlcNAc-anhMurNAc tetrapeptide transport in via proton symport (periplasm) (AGM4Pt2pp)
   N-Acetyl-D-glucosamine(anhydrous)N-Acetylmuramyl-tetrapeptide [periplasm] + H+ [periplasm] => N-Acetyl-D-glucosamine(anhydrous)N-Acetylmuramyl-tetrapeptide [cytosol] + H+ [cytosol]
   Genes: WP_083859225.1

17. N-Acetyl-D-glucosamine(anhydrous)N-Acetylmuramyl-tetrapeptide amidase (AGM4PA)
   N-Acetyl-D-glucosamine(anhydrous)N-Acetylmuramyl-tetrapeptide + H2O => L-alanine-D-glutamate-meso-2,6-diaminoheptanedioate-D-alanine + N-Acetyl-D-glucosamine(anhydrous)N-Acetylmuramic acid  (cytosol)
   Genes: WP_009727010.1

18. UDP-N-acetylmuramate:L-alanyl-gamma-D-glutamyl-meso-diaminopimelate-D-alanine ligase (UM4PL)
   L-alanine-D-glutamate-meso-2,6-diaminoheptanedioate-D-alanine + ATP + UDP-N-acetylmuramate => ADP + H+ + Phosphate + UDP-N-acetylmuramoyl-L-alanyl-D-gamma-glutamyl-meso-2,6-diaminopimelate-D-alanine  (cytosol)
   Genes: WP_009726215.1

19. UDP-N-acetylmuramoyl-L-alanyl-D-gamma-glutamyl-meso-2,6-diaminopimelate-D-alanine L,D-carboxypeptidase (UM4PCP)
   H2O + UDP-N-acetylmuramoyl-L-alanyl-D-gamma-glutamyl-meso-2,6-diaminopimelate-D-alanine => D-Alanine + UDP-N-acetylmuramoyl-L-alanyl-D-gamma-glutamyl-meso-2,6-diaminopimelate  (cytosol)

20. N-Acetyl-D-glucosamine(anhydrous)N-Acetylmuramyl-tetrapeptide beta -1,4-N-acetylglucosaminidase (AGM4PH)
   N-Acetyl-D-glucosamine(anhydrous)N-Acetylmuramyl-tetrapeptide + H2O => N-Acetyl-D-glucosamine + 1,6-anhydrous-N-Acetylmuramyl-tetrapeptide  (cytosol)
   Genes: WP_009726995.1 or WP_040577092.1

21. Anhydrous-N-Acetylmuramyl-tetrapeptide amidase (AM4PA)
   1,6-anhydrous-N-Acetylmuramyl-tetrapeptide + H2O => L-alanine-D-glutamate-meso-2,6-diaminoheptanedioate-D-alanine + 1,6-anhydrous-N-Acetylmuramate  (cytosol)
   Genes: WP_009727010.1

22. Murein D,D-endopeptidase (murein5px4p) (periplasm) (MDDEP3pp)
   H2O + Two disacharide linked murein units, pentapeptide crosslinked tetrapeptide (A2pm->D-ala) (middle of chain) => Two linked disacharide pentapeptide and tetrapeptide murein units (uncrosslinked, middle of chain)  (periplasm)
   Genes: WP_009726514.1

23. Murein D,D-endopeptidase (murein4px4px4p) (periplasm) (MDDEP4pp)
   H2O + Three disacharide linked murein units (tetrapeptide crosslinked tetrapeptide (A2pm->D-ala) & tetrapeptide corsslinked tetrapeptide (A2pm->D-ala)) (middle of chain) => Three disacharide linked murein units (tetrapeptide crosslinked tetrapeptide (A2pm->D-ala), one uncrosslinked tetrapaptide) (middle of chain)  (periplasm)
   Genes: WP_009726514.1

24. Murein lytic transglycosylase (murein4px4p4p) (periplasm) (MLTGY4pp)
   Three disacharide linked murein units (tetrapeptide crosslinked tetrapeptide (A2pm->D-ala), one uncrosslinked tetrapaptide) (middle of chain) => N-Acetyl-D-glucosamine(anhydrous)N-Acetylmuramyl-tetrapeptide + Two disacharide linked murein units, tetrapeptide corsslinked tetrapeptide (A2pm->D-ala) (middle of chain)  (periplasm)
   Genes: WP_009726088.1 or WP_009726328.1 or WP_009727022.1 or WP_009727229.1

25. Murein D,D-endopeptidase (murein4px4p) (periplasm) (MDDEP1pp)
   H2O + Two disacharide linked murein units, tetrapeptide corsslinked tetrapeptide (A2pm->D-ala) (middle of chain) => Two linked disacharide tetrapeptide murein units (uncrosslinked, middle of chain)  (periplasm)
   Genes: WP_009726514.1

26. Murein lytic transglycosylase (murein4p4p) (periplasm) (MLTGY1pp)
   Two linked disacharide tetrapeptide murein units (uncrosslinked, middle of chain) => 2 N-Acetyl-D-glucosamine(anhydrous)N-Acetylmuramyl-tetrapeptide  (periplasm)
   Genes: WP_009726088.1 or WP_009726328.1 or WP_009727022.1 or WP_009727229.1

27. Murein L,D-endopeptidase (murein3px3p) (periplasm) (MLDEP1pp)
   H2O + Two disacharide linked murein units, tripeptide crosslinked tripeptide (A2pm->A2pm) (middle of chain) => Two linked disacharide tripeptide murein units (uncrosslinked, middle of chain)  (periplasm)
   Genes: WP_009725488.1 or WP_009726140.1 or WP_009726389.1 or WP_009726901.1

28. Murein lytic transglycosylase (murein3p3p) (periplasm) (MLTGY3pp)
   Two linked disacharide tripeptide murein units (uncrosslinked, middle of chain) => 2 N-Acetyl-D-glucosamine(anhydrous)N-Acetylmuramyl-tripeptide  (periplasm)
   Genes: WP_009726088.1 or WP_009726328.1 or WP_009727022.1 or WP_009727229.1

29. Murein L,D-endopeptidase (murein5px3p) (periplasm) (MLDEP2pp)
   H2O + Two disacharide linked murein units, pentapeptide corsslinked tripeptide (A2pm->A2pm) (middle of chain) => Two linked disacharide pentapeptide and tripeptide murein units (uncrosslinked, middle of chain)  (periplasm)
   Genes: WP_009725488.1 or WP_009726140.1 or WP_009726389.1 or WP_009726901.1

Genes: WP_009727010.1, WP_009727326.1, WP_009726995.1, WP_040577092.1, WP_083859225.1, WP_009727111.1, WP_009726514.1, WP_009725488.1, WP_009726140.1, WP_009726389.1, WP_009726901.1, WP_009726088.1, WP_009726328.1, WP_009727022.1, WP_009727229.1, WP_009726215.1